One subsystem of 16bestgem Scytosiphon promiscuus MALE, a genome-scale metabolic model of Scytosiphon promiscuus: 7 reactions and 43 genes.

1. 2-Phospho-D-glycerate hydro-lyase
   2-phospho-D-glycerate <-> phosphoenolpyruvate + H2O  (cytosol)
   Genes: (S_promiscuus_M_contig14_2866_1) or (S_promiscuus_M_contig4_12123_1) or (S_promiscuus_M_contig13_2275_1) or (S_promiscuus_M_contig30_9597_1)

2. ATP:pyruvate O2-phosphotransferase
   H+ + phosphoenolpyruvate + ADP -> pyruvate + ATP  (cytosol)
   Genes: (S_promiscuus_M_contig14_2867_1) or (S_promiscuus_M_contig42_13280_1) or (S_promiscuus_M_contig3_9101_1) or (S_promiscuus_M_contig5_14930_1) or (S_promiscuus_M_contig1_561_1)

3. phosphoglycerate mutase
   2-phospho-D-glycerate <-> 3-phospho-D-glycerate  (cytosol)
   Genes: (S_promiscuus_M_contig9_19031_1) or (S_promiscuus_M_contig3_8798_1) or (S_promiscuus_M_contig3_9419_1 and S_promiscuus_M_contig3_9418_1) or (S_promiscuus_M_contig26_7517_1) or (S_promiscuus_M_contig39_11801_1) or (S_promiscuus_M_contig1_509_1) or (S_promiscuus_M_contig52_15290_1) or (S_promiscuus_M_contig59_15895_1) or (S_promiscuus_M_contig31_9927_1) or (S_promiscuus_M_contig36_11178_1) or (S_promiscuus_M_contig14_2893_1) or (S_promiscuus_M_contig9_19121_1)

4. 1,6-Diphosphofructose aldolase
   β-D-fructofuranose 1,6-bisphosphate <-> D-glyceraldehyde 3-phosphate + glycerone phosphate  (cytosol)
   Genes: (S_promiscuus_M_contig56_15638_1 and S_promiscuus_M_contig56_15637_1) or (S_promiscuus_M_contig11_1594_1) or (S_promiscuus_M_contig48_14054_1) or (S_promiscuus_M_contig6_15980_1) or (S_promiscuus_M_contig2_5274_1) or (S_promiscuus_M_contig7_17065_1) or (S_promiscuus_M_contig4_12542_1) or (S_promiscuus_M_contig16_3410_1) or (S_promiscuus_M_contig9_18998_1) or (S_promiscuus_M_contig56_15638_1) or (S_promiscuus_M_contig56_15637_1) or (S_promiscuus_M_contig4_12542_1 and S_promiscuus_M_contig9_18998_1) or (S_promiscuus_M_contig44_13467_1) or (S_promiscuus_M_contig11_1518_1)

5. D-Glyceraldehyde-3-phosphate ketol-isomerase
   D-glyceraldehyde 3-phosphate <-> glycerone phosphate  (cytosol)
   Genes: (S_promiscuus_M_contig22_6542_1) or (S_promiscuus_M_contig65_16864_1) or (S_promiscuus_M_contig31_9842_1) or (S_promiscuus_M_contig22_6421_1)

6. beta-D-Glucose 6-phosphate ketol-isomerase
   α-D-glucose 6-phosphate <-> β-D-fructofuranose 6-phosphate  (cytosol)
   Genes: (S_promiscuus_M_contig18_4293_1) or (S_promiscuus_M_contig46_13898_1) or (S_promiscuus_M_contig12_1845_1) or (S_promiscuus_M_contig21_6187_1) or (S_promiscuus_M_contig12_1845_1 and S_promiscuus_M_contig46_13898_1)

7. ADP:D-glucose 6-phosphotransferase
   D-glucopyranose + ADP -> D-glucopyranose 6-phosphate + AMP + H+  (cytosol)
   Genes: S_promiscuus_M_contig20_5946_1

Subsystem: glycolysis V (Pyrococcus)